Carbohydrate metabolism > mannose metabolism
Davidia involucrata, MapMan bin assignment (PLAZA 5.0)

Identifier: 3.6
Parent bin: Carbohydrate metabolism
Child terms with annotated genes: Carbohydrate metabolism > mannose metabolism > phosphomannose isomerase (PMI) (1); Carbohydrate metabolism > mannose metabolism > phosphomannomutase (2); Carbohydrate metabolism > mannose metabolism > aldose 6-phosphate reductase (2); Carbohydrate metabolism > mannose metabolism > phosphosugar phosphatase (3)

Carbohydrate metabolism > mannose metabolism > phosphomannose isomerase (PMI) (1):
- Dinv34820

Carbohydrate metabolism > mannose metabolism > phosphomannomutase (2):
- Dinv28035
- Dinv36436

Carbohydrate metabolism > mannose metabolism > aldose 6-phosphate reductase (2):
- Dinv23449
- Dinv41993

Carbohydrate metabolism > mannose metabolism > phosphosugar phosphatase (3):
Dinv28910 Dinv44011 Dinv25180
